Lipoprotein biosynthesis (signal peptide cleavage) in Candidatus Phycosocius bacilliformis

Class: Protein modification. Proteins placed by automatic annotation (unreviewed entries).

Other members. Genes: lspA (PbB2_01784, A0A2P2EAP4)
